# Phosphonate and phosphinate metabolism - Oceanobacillus iheyensis
KEGG pathway oih00440
Organism: Oceanobacillus iheyensis (Prokaryotes > Bacteria > Bacilli > Oceanobacillus)
Projected from a reference pathway through KEGG orthologs, so not all of it need apply to this organism.
Class: Metabolism > Metabolism of other amino acids

Reactions:
Methylphosphonate => alpha-D-Ribose 1-methylphosphonate 5-triphosphate. ATP + Methylphosphonate <=> alpha-D-Ribose 1-methylphosphonate 5-triphosphate + Adenine (R10185, EC 2.7.8.37). Catalysed by alpha-D-ribose 1-methylphosphonate 5-triphosphate synthase subunit PhnL: OB0974; alpha-D-ribose 1-methylphosphonate 5-triphosphate synthase subunit PhnI: OB0970; alpha-D-ribose 1-methylphosphonate 5-triphosphate synthase subunit PhnH: OB0969; alpha-D-ribose 1-methylphosphonate 5-triphosphate synthase subunit PhnG: OB0968.
alpha-D-Ribose 1-methylphosphonate 5-triphosphate => alpha-D-Ribose 1-methylphosphonate 5-phosphate. alpha-D-Ribose 1-methylphosphonate 5-triphosphate + H2O <=> alpha-D-Ribose 1-methylphosphonate 5-phosphate + Diphosphate (R10186, EC 3.6.1.63). Catalysed by alpha-D-ribose 1-methylphosphonate 5-triphosphate diphosphatase: OB0973.
alpha-D-Ribose 1-methylphosphonate 5-phosphate => Methane + alpha-D-Ribose 1,2-cyclic phosphate 5-phosphate. alpha-D-Ribose 1-methylphosphonate 5-phosphate + S-Adenosyl-L-methionine + Reduced acceptor <=> alpha-D-Ribose 1,2-cyclic phosphate 5-phosphate + Methane + L-Methionine + 5'-Deoxyadenosine + Acceptor (R10204, EC 4.7.1.1). Catalysed by alpha-D-ribose 1-methylphosphonate 5-phosphate C-P lyase: OB0971.
alpha-D-Ribose 1,2-cyclic phosphate 5-phosphate => D-Ribose 2,5-bisphosphate. alpha-D-Ribose 1,2-cyclic phosphate 5-phosphate + H2O <=> D-Ribose 2,5-bisphosphate (R10972, EC 3.1.4.57). Catalysed by phosphoribosyl 1,2-cyclic phosphate 1,2-diphosphodiesterase: OB0975.
D-Ribose 2,5-bisphosphate => D-Ribose 5-phosphate. D-Ribose 2,5-bisphosphate + H2O <=> D-Ribose 5-phosphate + Orthophosphate (R10973, EC 3.1.4.57). Catalysed by phosphoribosyl 1,2-cyclic phosphate 1,2-diphosphodiesterase: OB0975.
